Pyrimidine metabolism in unclassified Bacteroidales (metagenomic species pangenome msp_1474)
Subsystem of Gut microbiome atlas model msp_1474, a genome-scale metabolic model of unclassified Bacteroidales (metagenomic species pangenome msp_1474). It holds 39 reactions.
The model file names no subsystems; reactions are grouped by the subsystem or pathway that their identifiers have in BiGG, VMH, KEGG or MetaCyc, so a group may be only a fragment of its pathway.

reaction | equation | compartment | EC | gene rule | PMID
rxn00363: Cytidine-5'-monophosphate phosphohydrolase | H2O + CMP => Phosphate + H+ + Cytidine | cytosol | 3.1.3.5, 3.1.3.5 | - | -
rxn00365: ATP:cytidine 5'-phosphotransferase | ATP + Cytidine => ADP + CMP | cytosol | 2.7.1.48 | - | -
rxn00368: UTP:cytidine 5'-phosphotransferase | UTP + Cytidine => UDP + CMP | cytosol | 2.7.1.48 | - | -
rxn00369: GTP:cytidine 5'-phosphotransferase | GTP + Cytidine => GDP + CMP | cytosol | 2.7.1.48 | - | -
rxn00707: ITP:cytidine 5'-phosphotransferase | ITP + Cytidine => CMP + IDP | cytosol | 2.7.1.48 | - | -
rxn01368: Cytidine aminohydrolase | H2O + H+ + Cytidine => NH3 + Uridine | cytosol | 3.5.4.5 | - | -
rxn00709: ATP:uridine 5'-phosphotransferase | ATP + Uridine => ADP + UMP | cytosol | 2.7.1.48 | - | -
rxn00119: ATP:nucleoside-phosphate phosphotransferase | ATP + UMP <=> ADP + UDP | cytosol | 2.7.4.4, 2.7.4.14, 2.7.4.22, 2.7.4.- | - | -
rxn00708: Uridine 5'-monophosphate phosphohydrolase | H2O + UMP => Phosphate + H+ + Uridine | cytosol | 3.1.3.5, 3.1.3.5 | - | -
rxn00712: UTP:uridine 5'-phosphotransferase | UTP + Uridine => UDP + UMP | cytosol | 2.7.1.48 | - | -
rxn00713: GTP:uridine 5'-phosphotransferase | GTP + Uridine => GDP + UMP | cytosol | 2.7.1.48 | - | -
rxn00715: ITP:uridine 5'-phosphotransferase | ITP + Uridine => IDP + UMP | cytosol | 2.7.1.48 | - | -
rxn01370: dGTP:uridine 5'-phosphotransferase | dGTP + Uridine => UMP + dGDP | cytosol | 2.7.1.48 | - | -
rxn01679: dUTP:uridine 5'-phosphotransferase | Uridine + dUTP => UMP + dUDP | cytosol | 2.7.1.48 | - | -
rxn01517: ATP:dTMP phosphotransferase | ATP + dUMP <=> ADP + dUDP | cytosol | 2.7.4.4, 2.7.4.9 | - | -
rxn01510: dGTP:cytidine 5'-phosphotransferase | dGTP + Cytidine => CMP + dGDP | cytosol | 2.7.1.48 | - | -
rxn01706: dUTP:cytidine 5'-phosphotransferase | dUTP + Cytidine => CMP + dUDP | cytosol | 2.7.1.48 | - | -
rxn00364: ATP:CMP phosphotransferase | ATP + CMP <=> ADP + CDP | cytosol | 2.7.4.14 | - | -
rxn00410: UTP:ammonia ligase(ADP-forming) | ATP + NH3 + UTP <=> ADP + Phosphate + CTP + 2 H+ | cytosol | 6.3.4.2 | - | -
rxn00412: UTP:ammonia ligase(ADP-forming) | H2O + ATP + L-Glutamine + UTP => ADP + Phosphate + L-Glutamate + CTP + 2 H+ | cytosol | 6.3.4.2 | - | -
rxn00414: Carbon-dioxide:L-glutamine amido-ligase (ADP-forming, | H2O + 2 ATP + L-Glutamine + H2CO3 => 2 ADP + Phosphate + L-Glutamate + H+ + Carbamoylphosphate | cytosol | 6.3.5.5 | - | -
rxn01018: Carbamoyl-phosphate:L-aspartate carbamoyltransferase | L-Aspartate + Carbamoylphosphate => Phosphate + 2 H+ + N-Carbamoyl-L-aspartate | cytosol | 2.1.3.2 | - | -
rxn01513: ATP:dTMP phosphotransferase | ATP + dTMP <=> ADP + dTDP | cytosol | 2.7.4.12, 2.7.4.9 | - | -
rxn01519: dUTP nucleotidohydrolase | H2O + dUTP => PPi + dUMP | cytosol | 3.6.1.19, 3.6.1.23 | - | -
rxn01521: 5'-nucleotidase (dUMP) | H2O + dUMP => Phosphate + H+ + Deoxyuridine | cytosol | 3.1.3.5, 3.1.3.5 | - | -
rxn01518: ATP:deoxyuridine 5'-phosphotransferase | ATP + Deoxyuridine => ADP + dUMP | cytosol | 2.7.1.21 | - | -
rxn01799: deoxyuridine:orthophosphate 2-deoxy-D-ribosyltransferase | Phosphate + H+ + Deoxyuridine <=> Uracil + deoxyribose-1-phosphate | cytosol | 2.4.2.1, 2.4.2.4, 2.4.2.23, 2.4.2.2 | - | -
rxn00711: UMP:pyrophosphate phosphoribosyltransferase | Uracil + PRPP => PPi + UMP | cytosol | 2.4.2.9 | - | -
rxn01626: 5,6-Dihydrouracil amidohydrolase | H2O + Hydrouracil => H+ + 3-Ureidopropanoate | cytosol | 3.5.2.2 | - | -
rxn01800: Deoxycytidine aminohydrolase | H2O + H+ + Deoxycytidine => NH3 + Deoxyuridine | cytosol | 3.5.4.14, 3.5.4.5 | - | -
rxn02190: 5,6-Dihydrothymine amidohydrolase | H2O + Dihydrothymine => H+ + 3-Ureidoisobutyrate | cytosol | 3.5.2.2 | - | -
rxn02375: ATP:pseudouridine 5'-phosphotransferase | ATP + Pseudouridine => ADP + Pseudouridine 5'-phosphate | cytosol | 2.7.1.83 | - | -
rxn02522: 2',3'-Cyclic UMP 3'-nucleotidohydrolase | H2O + 2',3'-Cyclic UMP => 3'-UMP | cytosol | 3.1.4.16 | - | -
rxn01367: Uridine 3'-monophosphate phosphohydrolase | H2O + 3'-UMP => Phosphate + H+ + Uridine | cytosol | 3.1.3.6 | - | -
rxn02762: 2',3'-Cyclic CMP 3'-nucleotidohydrolase | H2O + 2',3'-Cyclic CMP => 3'-CMP | cytosol | 3.1.4.16 | - | -
rxn01704: Cytidine 3'-phosphate phosphohydrolase | H2O + 3'-CMP => Phosphate + H+ + Cytidine | cytosol | 3.1.3.6 | - | -
rxn05289: TRDR | NADP + trdrd => NADPH + H+ + trdox | cytosol | 1.6.4.5, 1.8.1.9 | - | -
rxn14299: (S)-dihydroorotate:quinone oxidoreductase | S-Dihydroorotate + Chinone => Orotate + Quinol | cytosol | 1.3.5.2 | - | -
rxn01362: Orotidine-5'-phosphate:pyrophosphate phosphoribosyltransferase | PRPP + Orotate => PPi + Orotidylic acid | cytosol | 2.4.2.10 | - | -